CoA synthesis in Megasphaera elsdenii DSM 20460
Subsystem of AGORA2 Megasphaera elsdenii DSM 20460, a genome-scale metabolic model of Megasphaera elsdenii DSM 20460, version 2.01. It holds 11 reactions and 9 genes.
Reactions are grouped by the subsystem they have in other AGORA2 strains.

- apoprotein + CoA => acyl carrier protein + H+ + adenosine 3,5-bismonophosphate(4-) in the cytoplasm. acyl-carrier protein synthase (EC 2.7.8.7), encoded by g.28311.CDS.892. MetaNetX MNXR81542.
- 3-methyl-2-oxobutanoate + H2O + 5,10-Methylenetetrahydrofolate => 2-Dehydropantoate + 5,6,7,8-Tetrahydrofolate in the cytoplasm. 3-methyl-2-oxobutanoate hydroxymethyltransferase (EC 2.1.2.11), encoded by 907.4.408.peg. MetaNetX MNXR3626.
- 2-Dehydropantoate + H+ + NADPH => NADP+ + (R)-Pantoate in the cytoplasm. 2-dehydropantoate 2-reductase (EC 1.1.1.169), encoded by 907.4.1112.peg.
- beta-alanine + ATP + (R)-Pantoate => AMP + H+ + (R)-Pantothenate + Diphosphate in the cytoplasm. pantothenate synthase (EC 6.3.2.1), encoded by 907.4.888.peg. MetaNetX MNXR4088.
- ATP + (R)-Pantothenate => D-4-Phosphopantothenate + ADP + H+ in the cytoplasm. Pantothenate Kinase (EC 2.7.1.33), encoded by 907.4.496_9.peg. Rhea 16376; KEGG R03018; MetaNetX MNXR103050.
- D-4-Phosphopantothenate + ATP + L-cysteine => N-((R)-4-Phosphopantothenoyl)-L-cysteine + AMP + H+ + Diphosphate in the cytoplasm. Phosphopantothenate-Cysteine Ligase (EC 6.3.2.-, 6.3.2.5), encoded by g.28311.CDS.2156. Rhea 25159; KEGG R04230; MetaNetX MNXR103120.
- N-((R)-4-Phosphopantothenoyl)-L-cysteine + H+ => CO2 + Pantetheine 4-phosphate in the cytoplasm. Phosphopantothenoylcysteine Decarboxylase (EC 4.1.1.36), encoded by 907.4.2104.peg. Rhea 16796; KEGG R03269; MetaNetX MNXR103098.
- ATP + H+ + Pantetheine 4-phosphate => Dephospho-CoA + Diphosphate in the cytoplasm. Phosphopantetheine Adenylyltransferase (Ec 2.7.7.3), encoded by 907.4.1308_15.peg. MetaNetX MNXR4514.
- ATP + Dephospho-CoA => ADP + CoA + H+ in the cytoplasm. Dephospho Coenzyme A Kinase (EC 2.7.1.24), encoded by 907.4.1741_12.peg. Rhea 18248; KEGG R00130; MetaNetX MNXR97762.
- ATP + pantetheine <=> ADP + H+ + Pantetheine 4-phosphate in the cytoplasm. ATP:Pantothenate 4-Phosphotransferase (EC 2.7.1.33), encoded by 907.4.496_9.peg. MetaNetX MNXR5843.
- D-4-Phosphopantothenate + CTP + L-cysteine => N-((R)-4-Phosphopantothenoyl)-L-cysteine + CMP + H+ + Diphosphate in the cytoplasm. (R)-4-Phosphopantothenate:L-Cysteine Ligase Ec:6.3.2.5, encoded by 907.4.2104.peg. MetaNetX MNXR4400.